Complex: Predicted complex PCDHGB3-PCDHGB4
Organism: Homo sapiens
Complex Portal accession: CPX-16595

Components:
- PCDHGB4 (Protocadherin gamma-B4, UniProt Q9UN71)
- PCDHGB3 (Protocadherin gamma-B3, UniProt Q9Y5G1)

hu.MAP: huMAP3_05300.1
Evidence: machine learning method evidence used in automatic assertion (ECO:0008004)